Oxidative phosphorylation - Mediterraneibacter gnavus
KEGG pathway rgn00190
Organism: Mediterraneibacter gnavus (Prokaryotes > Bacteria > Clostridia > Mediterraneibacter)
Projected from a reference pathway through KEGG orthologs, so not all of it need apply to this organism.
Class: Metabolism > Energy metabolism

[Reactions]
  Succinate + Quinone => Fumarate + Hydroquinone. Quinone + Succinate <=> Hydroquinone + Fumarate (R02164, EC 1.3.5.1). Catalysed by succinate dehydrogenase flavoprotein subunit: RGna_11360; succinate dehydrogenase iron-sulfur subunit: RGna_11355; succinate dehydrogenase cytochrome b subunit: RGna_11405.
  Ubiquinone + NADH + H+ => Ubiquinol + NAD+. Ubiquinone + NADH + H+ + 4 H+ <=> Ubiquinol + NAD+ + 4 H+ (R11945, EC 7.1.1.2). Catalysed by NADH-quinone oxidoreductase subunit E: RGna_08750, RGna_10615; NADH-quinone oxidoreductase subunit F: RGna_10610; NADH-quinone oxidoreductase subunit G: RGna_10605.

[Other genes on the map]
  RGna_12195: F0F1 ATP synthase subunit alpha [K02111; EC 7.1.2.2, 7.2.2.1]
  atpD (RGna_12205): F0F1 ATP synthase subunit beta [K02112; EC 7.1.2.2, 7.2.2.1]
  atpG (RGna_12200): ATP synthase F1 subunit gamma [K02115]
  atpH (RGna_12190): F0F1 ATP synthase subunit delta [K02113]
  atpC (RGna_12210): ATP synthase F1 subunit epsilon [K02114]
  RGna_12175: F0F1 ATP synthase subunit A [K02108]
  atpF (RGna_12185): ATP synthase F0 subunit B [K02109]
  atpE (RGna_12180): ATP synthase F0 subunit C [K02110]
  RGna_12735: V-type ATP synthase subunit A [K02117; EC 7.1.2.2, 7.2.2.1]
  RGna_13185: V-type ATP synthase subunit A [K02117; EC 7.1.2.2, 7.2.2.1]
  RGna_12740: V-type ATP synthase subunit B [K02118]
  RGna_13180: V-type ATP synthase subunit B [K02118]
  RGna_12725: V-type ATP synthase subunit C [K02119]
  RGna_13210: V-type ATP synthase subunit C [K02119]
  RGna_12745: V-type ATP synthase subunit D [K02120]
  RGna_13175: V-type ATP synthase subunit D [K02120]
  RGna_12720: hypothetical protein [K02121]
  RGna_12730: V-type ATP synthase subunit F [K02122]
  RGna_13195: V-type ATP synthase subunit F [K02122]
  RGna_12705: hypothetical protein [K02107]
  RGna_12710: V-type ATP synthase subunit I [K02123]
  RGna_13205: ATPase [K02123]
  RGna_12715: permease [K02124]
  RGna_13200: ATPase [K02124]
  RGna_00830: putative manganese-dependent inorganic diphosphatase [K15986; EC 3.6.1.1]
  ppk1 (RGna_04845): polyphosphate kinase 1 [K00937; EC 2.7.4.1]
  ppk1 (RGna_16100): polyphosphate kinase 1 [K00937; EC 2.7.4.1]

[Modules complete in this genome]
  F-type ATPase, prokaryotes and chloroplasts (M00157)
  V/A-type ATPase, prokaryotes (M00159)
